A6IF54
Organism: Rattus norvegicus (translated from human by orthology)
Evidence: text mining, prediction, high-throughput screens or automatic expansion of pathway diagrams; not curated as such by hand
Identifier: A6IF54

Text-mined or predicted regulation:
Spi1 induces transcription of A6IF54 [ExTRI; PMID 16093364]
Transcription factors without a cited paper, each regulates transcription of A6IF54: Egr1, Gata3, Tfap2c [PAZAR, DoRothEA confidence D]; Foxa1 [ARACNe-GTEx, PAZAR, DoRothEA confidence D]